Organism: Blautia obeum A2-162. Proteins placed by automatic annotation (unreviewed entries).

Sub-pathway: 2-hydroxy-3-oxobutyl phosphate from D-ribulose 5-phosphate
Step 1 of 1: 3,4-dihydroxy-2-butanone-4-phosphate synthase (EC 4.1.99.12); GTP cyclohydrolase II (EC 3.5.4.25). Genes: ribBA (CK5_11530, D4LYC5)
  D-ribulose 5-phosphate = (2S)-2-hydroxy-3-oxobutyl phosphate + formate + H(+) [RHEA:18457]
  GTP + 4 H2O = 2,5-diamino-6-hydroxy-4-(5-phosphoribosylamino)-pyrimidine + formate + 2 phosphate + 3 H(+) [RHEA:23704]

Sub-pathway: 5-amino-6-(D-ribitylamino)uracil from GTP
Step 2 of 4: diaminohydroxyphosphoribosylaminopyrimidine deaminase (EC 3.5.4.26); 5-amino-6-(5-phosphoribosylamino)uracil reductase (EC 1.1.1.193). Genes: CK5_11510 (D4LYC3)
  2,5-diamino-6-hydroxy-4-(5-phosphoribosylamino)-pyrimidine + H2O + H(+) = 5-amino-6-(5-phospho-D-ribosylamino)uracil + NH4(+) [RHEA:21868]
  5-amino-6-(5-phospho-D-ribitylamino)uracil + NADP(+) = 5-amino-6-(5-phospho-D-ribosylamino)uracil + NADPH + H(+) [RHEA:17845]

Sub-pathway: riboflavin from 2-hydroxy-3-oxobutyl phosphate and 5-amino-6-(D-ribitylamino)uracil
Step 1 of 2: 6,7-dimethyl-8-ribityllumazine synthase (EC 2.5.1.78). Genes: ribH (CK5_11540, D4LYC6)
  (2S)-2-hydroxy-3-oxobutyl phosphate + 5-amino-6-(D-ribitylamino)uracil = 6,7-dimethyl-8-(1-D-ribityl)lumazine + phosphate + 2 H2O + H(+) [RHEA:26152]

Pathway: riboflavin biosynthesis (cofactor biosynthesis) in Blautia obeum A2-162.
